Pyrimidine salvage in Coxiella-like endosymbiont of Amblyomma americanum

Genome GCF_002850495.1 (Gammaproteobacteria); 2 of 11 orthologous groups present.

- NrdB, Ribonucleotide reductase beta subunit (COG0208; EC 1.17.4.1): B1F76_RS00525 (WP_148115164.1, 413 aa)
  a 2'-deoxyribonucleoside 5'-diphosphate + [thioredoxin]-disulfide + H2O = a ribonucleoside 5'-diphosphate + [thioredoxin]-dithiol
- NrdA, Ribonucleotide reductase alpha subunit (COG0209; EC 1.17.4.1): B1F76_RS00530 (WP_039669805.1, 946 aa)
  a 2'-deoxyribonucleoside 5'-diphosphate + [thioredoxin]-disulfide + H2O = a ribonucleoside 5'-diphosphate + [thioredoxin]-dithiol
Not found in this genome: Cdd (COG0295), SsnA (COG0402), Upp (COG0035), PyrR (COG2065), Udk (COG0572), DeoA (COG0213), Tdk (COG1435), Udp (COG2820), URH1 (COG1957)
